PHAs Metabolism in Actinomyces ruminicola KPR 7B
Subsystem of EMBL GEMs Actinomyces ruminicola KPR 7B, a genome-scale metabolic model of Actinomyces ruminicola KPR 7B. It holds 8 reactions and 1 gene.
The model file names no subsystems; reactions are grouped by the subsystem or pathway that their identifiers have in BiGG, VMH, KEGG or MetaCyc, so a group may be only a fragment of its pathway.

- (R)-3-Hydroxydecanoyl-[acyl-carrier protein] + CoA <=> Acyl carrier protein + (R)-Hydroxydecanoyl-CoA in the cytosol. 3 Hydroxyacyl ACPCoA Transacylase, no gene assigned.
- (R)-3-Hydroxydodecanoyl-[acyl-carrier protein] + CoA <=> Acyl carrier protein + (R)-3-Hydroxydodecanoyl-CoA in the cytosol. 3 Hydroxyacyl ACPCoA Transacylase, no gene assigned.
- (R)-3-Hydroxytetradecanoyl-[acyl-carrier protein] + CoA <=> Acyl carrier protein + (R)-3-hydroxytetradecanoyl-coa in the cytosol. 3 Hydroxyacyl ACPCoA Transacylase, no gene assigned.
- (R)-3-Hydroxyoctanoyl-[acyl-carrier protein] + CoA <=> Acyl carrier protein + (R)-Hydroxyoctanoyl-CoA in the cytosol. 3 Hydroxyacyl ACPCoA Transacylase, no gene assigned.
- 3-Oxooctanoyl-CoA + H+ + NADPH <=> NADP+ + (R)-Hydroxyoctanoyl-CoA in the cytosol. 3R  3 Hydroxyacyl CoANADP oxidoreductase (EC 1.1.1.36), encoded by WP_092607766.1.
- 3-Oxotetradecanoyl-CoA + H+ + NADPH <=> NADP+ + (R)-3-hydroxytetradecanoyl-coa in the cytosol. 3R  3 Hydroxyacyl CoANADP oxidoreductase (EC 1.1.1.36), encoded by WP_092607766.1.
- 3-Oxododecanoyl-CoA + H+ + NADPH <=> NADP+ + (R)-3-Hydroxydodecanoyl-CoA in the cytosol. R  Hydroxyacyl CoANADP oxidoreductase, encoded by WP_092607766.1.
- 3-Oxodecanoyl-CoA + H+ + NADPH <=> NADP+ + (R)-Hydroxydecanoyl-CoA in the cytosol. 3R  3 Hydroxyacyl CoANADP oxidoreductase (EC 1.1.1.36), encoded by WP_092607766.1.